Organism: Tenacibaculum pelagium. Proteins placed by automatic annotation (unreviewed entries).

Other members. Genes: lspA (H3Z83_11635, A0A839AQ02)

Pathway: lipoprotein biosynthesis (signal peptide cleavage) (protein modification) in Tenacibaculum pelagium.
